Pathway: Carbon fixation pathways in prokaryotes - Sphingomicrobium maritimum
KEGG pathway smat00720
Organism: Sphingomicrobium maritimum (Prokaryotes > Bacteria > Alphaproteobacteria > Sphingomicrobium)
Genes are placed on KEGG's reference pathway by orthology. The organism may not use every step.
Only part of this genome's gene assignments is listed here.
Class: Metabolism > Energy metabolism

[Reactions]
Acetyl-CoA => Malonyl-CoA. ATP + Acetyl-CoA + HCO3- <=> ADP + Orthophosphate + Malonyl-CoA (R00742, EC 6.4.1.2). Catalysed by acetyl-CoA carboxylase, biotin carboxylase subunit: accC (WJT74_07460); acetyl-CoA carboxylase carboxyl transferase subunit beta: accD (WJT74_07125); acetyl-CoA carboxylase biotin carboxyl carrier protein: accB (WJT74_07455).
(S)-Methylmalonyl-CoA => (R)-Methylmalonyl-CoA. (R)-Methylmalonyl-CoA <=> (S)-Methylmalonyl-CoA (R02765, EC 5.1.99.1). Catalysed by methylmalonyl-CoA/ethylmalonyl-CoA epimerase: mce (WJT74_00275).
(R)-Methylmalonyl-CoA <=> Succinyl-CoA (R00833, EC 5.4.99.2). Catalysed by methylmalonyl-CoA mutase: scpA (WJT74_00285).
Succinate <=> Fumarate. Quinone + Succinate <=> Hydroquinone + Fumarate (R02164, EC 1.3.5.1). Catalysed by succinate dehydrogenase flavoprotein subunit: sdhA (WJT74_09170); succinate dehydrogenase cytochrome b subunit: sdhC (WJT74_09180); succinate dehydrogenase membrane anchor subunit: sdhD (WJT74_09175).
Fumarate <=> (S)-Malate. (S)-Malate <=> Fumarate + H2O (R01082, EC 4.2.1.2). Catalysed by fumarate hydratase, class II: fumC (WJT74_12115).
Acetyl-CoA => Pyruvate. 2 Reduced ferredoxin + Acetyl-CoA + CO2 + 2 H+ <=> 2 Oxidized ferredoxin + Pyruvate + CoA (R01196, EC 1.2.7.11). Catalysed by 2-oxoglutarate/2-oxoacid ferredoxin oxidoreductase subunit beta: WJT74_01655.
Oxaloacetate => (S)-Malate. (S)-Malate + NAD+ <=> Oxaloacetate + NADH + H+ (R00342, EC 1.1.1.37). Catalysed by malate dehydrogenase: mdh (WJT74_08315).
Succinate => Succinyl-CoA. ATP + Succinate + CoA <=> ADP + Orthophosphate + Succinyl-CoA (R00405, EC 6.2.1.5). Catalysed by succinyl-CoA synthetase alpha subunit: sucD (WJT74_08305); succinyl-CoA synthetase beta subunit: sucC (WJT74_09995).
Succinyl-CoA => 2-Oxoglutarate. 2 Reduced ferredoxin + Succinyl-CoA + CO2 + 2 H+ <=> 2 Oxidized ferredoxin + 2-Oxoglutarate + CoA (R01197, EC 1.2.7.11, 1.2.7.3). Catalysed by 2-oxoglutarate/2-oxoacid ferredoxin oxidoreductase subunit beta: WJT74_01655.
Isocitrate => cis-Aconitate. Isocitrate <=> cis-Aconitate + H2O (R01900, EC 4.2.1.3). Catalysed by aconitate hydratase A / 2-methylisocitrate dehydratase: acnA (WJT74_12125).
cis-Aconitate => Citrate. Citrate <=> cis-Aconitate + H2O (R01325, EC 4.2.1.3). Catalysed by aconitate hydratase A / 2-methylisocitrate dehydratase: acnA.
10-Formyltetrahydrofolate => 5,10-Methenyltetrahydrofolate. 5,10-Methenyltetrahydrofolate + H2O <=> 10-Formyltetrahydrofolate + H+ (R01655, EC 3.5.4.9). Catalysed by methylenetetrahydrofolate dehydrogenase (NADP+) / methenyltetrahydrofolate cyclohydrolase: folD (WJT74_10285).
5,10-Methenyltetrahydrofolate => 5,10-Methylenetetrahydrofolate. 5,10-Methylenetetrahydrofolate + NADP+ <=> 5,10-Methenyltetrahydrofolate + NADPH (R01220, EC 1.5.1.5). Catalysed by methylenetetrahydrofolate dehydrogenase (NADP+) / methenyltetrahydrofolate cyclohydrolase: folD.
5,10-Methylenetetrahydrofolate => 5-Methyltetrahydrofolate. 5-Methyltetrahydrofolate + NAD+ <=> 5,10-Methylenetetrahydrofolate + NADH + H+ (R07168, EC 1.5.1.54). Catalysed by methylenetetrahydrofolate reductase (NADH): metF (WJT74_08220).
Acetate => Acetyl-CoA. ATP + Acetate + CoA <=> AMP + Diphosphate + Acetyl-CoA (R00235, EC 6.2.1.1). Catalysed by acetyl-CoA synthetase: acs (WJT74_06160).
